Triglyceride biosynthesis

Organism: Saccharomyces cerevisiae
Source: Reactome R-SCE-75109; GO: triglyceride biosynthetic process (GO:0019432)

Inferred computationally, by protein orthology, from the curated human pathway; names of forms and residue numbers follow that pathway's proteins.

PMID: 8944226

Part of: Triglyceride metabolism

Steps, following the curated links (steps without a link are placed after those that make their inputs):

Step 1. Conversion of Phosphatidic Acid to Diacylglycerol
Reaction: 1,2-daG3P + H2O -> DAG + Pi
Takes place in: cytosol
Enzyme or catalyst: PAH1(1-890) [endoplasmic reticulum membrane], phosphatidate phosphatase activity (EC 3.1.3.4)
Where:
  1,2-daG3P = 1,2-diacyl-sn-glycerol 3-phosphate(2-)
  DAG = 1,2-diacyl-sn-glycerol
PMID: 17158099, 18694939
Follows, from another pathway: 1-acyl LPA is acylated to PA by AGPAT (LPAAT) (in Synthesis of PA)
Leads to: step 2

Step 2. Conversion of Diacylglycerol to Triacylglycerol [DGAT2]
Reaction: DAG + FACoA -> CoA-SH + TAG
Takes place in: cytosol
Enzyme or catalyst: DGA1(1-388) [endoplasmic reticulum membrane], diacylglycerol O-acyltransferase activity (EC 2.3.1.20)
Where:
  FACoA = fatty acyl-CoA(4-)
  CoA-SH = coenzyme A(4-)
  TAG = triglyceride
PMID: 11481335, 14521909

Step 3. MOGAT1,2,3 transfer acyl group from acyl-CoA to 2-acylglycerol to form DAG
Reaction: acyl-CoA + 2AG -> DAG + CoA-SH
Takes place in: cytosol
Enzyme or catalyst: DGA1(1-335) [endoplasmic reticulum membrane], 2-acylglycerol O-acyltransferase activity (EC 2.3.1.22)
Where:
  2AG = 2-monoglyceride
PMID: 12618427, 12824082, 25838202, 14970677

Step 4. Conversion of Glycerol to Glycerol-3-phosphate
Reaction: ATP + Glycerol -> ADP + G3P
Takes place in: cytosol
Enzyme or catalyst: GK,GK2,GK3P, glycerol kinase activity (EC 2.7.1.30)
Where:
  G3P = sn-glycerol 3-phosphate(2-)
  GK,GK2,GK3P = any of GK (GUT1), GK3P (GUT1)
PMID: 15845384

Genes (3): DGA1, GUT1, PAH1